ACSL4
Organism: Homo sapiens
Evidence: text mining, prediction, high-throughput screens or automatic expansion of pathway diagrams; not curated as such by hand
Identifier: O60488
Protein name: Long-chain-fatty-acid--CoA ligase 4

Text-mined or predicted regulation:
Transcription factors without a cited paper, each regulates transcription of ACSL4: CEBPA, CTCF, ESR1, FOXA1, GATA3, HNF4A [PAZAR, DoRothEA confidence D]; EGR1 [ENCODE-proximal, PAZAR, DoRothEA confidence D]; MBD4 [ReMap, DoRothEA confidence D]; STAT1 [ARACNe-GTEx, PAZAR, DoRothEA confidence D]